Organism: Rhodothermus marinus DSM 4252. Proteins placed by automatic annotation (unreviewed entries).

Sub-pathway: adenosylcobalamin from cob(II)yrinate a,c-diamide
Step 2 of 7: corrinoid adenosyltransferase (EC 2.5.1.17). Genes: Rmar_1592 (D0MJ20)
  2 cob(II)alamin + reduced [electron-transfer flavoprotein] + 2 ATP = 2 adenosylcob(III)alamin + 2 triphosphate + oxidized [electron-transfer flavoprotein] + 3 H(+) [RHEA:28671]
  2 cob(II)yrinate a,c diamide + reduced [electron-transfer flavoprotein] + 2 ATP = 2 adenosylcob(III)yrinate a,c-diamide + 2 triphosphate + oxidized [electron-transfer flavoprotein] + 3 H(+) [RHEA:11528]

Pathway: adenosylcobalamin biosynthesis (cofactor biosynthesis) in Rhodothermus marinus DSM 4252.
